Organism: Lentzea albida. Proteins placed by automatic annotation (unreviewed entries).

Member: pyridoxal 5'-phosphate synthase (glutamine hydrolyzing) (EC 4.3.3.6). Genes: pdxS (SAMN04488000_103137, A0A1H9GI76)
  aldehydo-D-ribose 5-phosphate + D-glyceraldehyde 3-phosphate + L-glutamine = pyridoxal 5'-phosphate + L-glutamate + phosphate + 3 H2O + H(+) [RHEA:31507]
Member: pyridoxal 5'-phosphate synthase (glutamine hydrolyzing) (EC 4.3.3.6); glutaminase (EC 3.5.1.2). Genes: pdxT (SAMN04488000_103126, A0A1H9GH77)
  aldehydo-D-ribose 5-phosphate + D-glyceraldehyde 3-phosphate + L-glutamine = pyridoxal 5'-phosphate + L-glutamate + phosphate + 3 H2O + H(+) [RHEA:31507]
  L-glutamine + H2O = L-glutamate + NH4(+) [RHEA:15889]

Pathway: pyridoxal 5'-phosphate biosynthesis (cofactor biosynthesis) in Lentzea albida.
